Chlorocyclohexane and chlorobenzene degradation - Streptomyces reticuli
KEGG pathway srw00361
Organism: Streptomyces reticuli (Prokaryotes > Bacteria > Actinomycetota > Streptomyces)
The steps and any description are KEGG's general ones. This genome's genes are matched to them by orthology.
Class: Metabolism > Xenobiotics biodegradation and metabolism

## Reactions
2,5-Dichloro-carboxymethylenebut-2-en-4-olide => 2,5-Dichloro-4-oxohex-2-enedioate. 2,5-Dichloro-carboxymethylenebut-2-en-4-olide + H2O <=> 2,5-Dichloro-4-oxohex-2-enedioate (R06835, EC 3.1.1.45). Catalysed by carboxymethylenebutenolidase: clcD (TUE45_00833), clcD (TUE45_pSRc_0600).
Chloroacetic acid => Glycolate. Chloroacetic acid + H2O <=> Glycolate + Hydrochloric acid (R05287, EC 3.8.1.3). Catalysed by haloacetate dehalogenase: TUE45_pSRTUE45c_0178 (TUE45_pSRc_0178).
cis-2-Chloro-4-carboxymethylenebut-2-en-1,4-olide => 2-Chloromaleylacetate. cis-2-Chloro-4-carboxymethylenebut-2-en-1,4-olide + H2O <=> 2-Chloromaleylacetate (R05511, EC 3.1.1.45). Catalysed by carboxymethylenebutenolidase: clcD.
trans-4-Carboxymethylenebut-2-en-4-olide => 2-Maleylacetate. trans-4-Carboxymethylenebut-2-en-4-olide + H2O <=> 2-Maleylacetate (R06838, EC 3.1.1.45). Catalysed by carboxymethylenebutenolidase: clcD.
cis-4-Carboxymethylenebut-2-en-4-olide => 2-Maleylacetate. cis-4-Carboxymethylenebut-2-en-4-olide + H2O <=> 2-Maleylacetate (R03893, EC 3.1.1.45). Catalysed by carboxymethylenebutenolidase: clcD.
Protoanemonin => cis-Acetylacrylate. Protoanemonin + H2O <=> cis-Acetylacrylate (R05510, EC 3.1.1.45). Catalysed by carboxymethylenebutenolidase: clcD.
2,3,5-Trichlorodienelactone => 2,3,5-Trichloromaleylacetate. 2,3,5-Trichlorodienelactone + H2O <=> 2,3,5-Trichloromaleylacetate (R09136, EC 3.1.1.45). Catalysed by carboxymethylenebutenolidase: clcD.
